Eukaryotic Translation Initiation

Organism: Plasmodium falciparum
Source: Reactome R-PFA-72613; GO: translational initiation (GO:0006413)

Inferred computationally, by protein orthology, from the curated human pathway; names of forms and residue numbers follow that pathway's proteins.

References, PMID: 20444697

Parent pathway: Translation
Contains the pathways:
- Cap-dependent Translation Initiation
- L13a-mediated translational silencing of Ceruloplasmin expression

Members (sub-pathways included) (100): C0H4A6, C0H4H3, C0H4K8, C0H4L5, C0H5C2, C0H5G3, C6KSY6, C6KT23, MAL3P3.19, O77364, O77381, O77395, O96258, O97248, O97250, PF3D7_0310600.1, PF3D7_0315100, PF3D7_0418200, PF3D7_0517000, PF3D7_0517700, PF3D7_0528200, PF3D7_0607000, PF3D7_0612100, PF3D7_0716800, PF3D7_0815600, PF3D7_0828500, PF3D7_0918300, PF3D7_1007900, PF3D7_1010600, PF3D7_1013900, PF3D7_1021100, PF3D7_1103100, PF3D7_1107300, PF3D7_1130200, PF3D7_1143400, PF3D7_1206200, PF3D7_1206700, PF3D7_1211800, PF3D7_1212700, PF3D7_1213900, PF3D7_1224300, PF3D7_1250600, PF3D7_1360900.1, PF3D7_1410600, PF3D7_1441200, PF3D7_1460300, PF3D7_1468700, Q8I3B0, Q8I3R0, Q8I3R6, Q8I3T9, Q8I431, Q8I463, Q8I502, Q8I713, Q8IAX5, Q8IAX6, Q8IB51, Q8IBN5, Q8IBQ5, Q8IBQ6, Q8ID50, Q8IDB0, Q8IDI5, Q8IDR9, Q8IDS6, Q8IE09, Q8IE82, Q8IE85, Q8IEM3, Q8IEN2, Q8IET7, Q8IFP2, Q8IHS5, Q8IHT9, Q8IHU0, Q8II62, Q8IIA2, Q8IIB4, Q8IIU8, Q8IJC6, Q8IJK8, Q8IJZ7, Q8IK02, Q8IKH8, Q8IKL9, Q8IKM5, Q8IL02, Q8ILE8, Q8ILK3, Q8ILL2, Q8ILL3, Q8ILN8, Q8ILV2, Q8IM10, RPL44, RPS12, RPS2, RPS3A, eIF2alpha